EMBL GEMs Devosia riboflavina IFO13584: Nitrogen metabolism
Organism: Devosia riboflavina IFO13584
5 reactions and 6 genes.
The model file names no subsystems; reactions are grouped by the subsystem or pathway that their identifiers have in BiGG, VMH, KEGG or MetaCyc, so a group may be only a fragment of its pathway.

1. Allantoinase, EC 3.5.2.5
   Allantoin + H2O => Allantoate + H+  (cytosol)
   Genes: WP_035080591.1 or WP_051960848.1

2. GLYCL 2, EC 2.1.2.10
   CO2 + 5,10-Methylenetetrahydrofolate + NADH + Ammonium => Glycine + NAD+ + 5,6,7,8-Tetrahydrofolate  (cytosol)
   Genes: WP_084587911.1

3. Carboxylic acid dissociation
   CO2 + H2O <=> Carbonic acid  (cytosol)
   Genes: WP_035080772.1 or WP_035084891.1

4. Nitrate reductase (Menaquinol-8) (periplasm), EC 1.7.99.4
   Menaquinol 8 [cytosol] + Nitrate [periplasm] => Menaquinone 8 [cytosol] + H2O [periplasm] + Nitrite [periplasm]

5. Ureidoglycolate hydrolase, EC 3.5.3.19
   2 H+ + H2O + (-)-Ureidoglycolate => CO2 + Glyoxylate + 2 Ammonium  (cytosol)
   Genes: WP_035080597.1

Genes: WP_035080591.1, WP_051960848.1, WP_084587911.1, WP_035080772.1, WP_035084891.1, WP_035080597.1